Ectoine biosynthesis in Vibrio algicola

Class: Amine and polyamine biosynthesis. Proteins placed by automatic annotation (unreviewed entries).

Sub-pathway: L-ectoine from L-aspartate 4-semialdehyde
Step 1 of 3: diaminobutyrate--2-oxoglutarate transaminase (EC 2.6.1.76). Genes: ectB (GFB47_15725, A0A5Q0TJ77)
  L-2,4-diaminobutanoate + 2-oxoglutarate = L-aspartate 4-semialdehyde + L-glutamate [RHEA:11160]
Step 2 of 3: diaminobutyrate acetyltransferase (EC 2.3.1.178). Genes: ectA (GFB47_15720, A0A5Q0TJ12)
  L-2,4-diaminobutanoate + acetyl-CoA = (2S)-4-acetamido-2-aminobutanoate + CoA + H(+) [RHEA:16901]
Step 3 of 3: ectoine synthase (EC 4.2.1.108). Genes: ectC (GFB47_15730, A0A5Q0TI27)
  (2S)-4-acetamido-2-aminobutanoate = L-ectoine + H2O [RHEA:17281]
